EMBL GEMs Planomicrobium flavidum S5 TSA 19: Phosphate and sulfur
Organism: Planomicrobium flavidum S5 TSA 19
5 reactions and 1 gene.
The model file names no subsystems; reactions are grouped by the subsystem or pathway that their identifiers have in BiGG, VMH, KEGG or MetaCyc, so a group may be only a fragment of its pathway.

1. FmnRD dependent monooxygenase  methanesulfonate (FDMO_1)
   Methanesulfonate + O2 + Flavin mononucleotide reduced → Formaldehyde + FMN + H+ + H2O + Sulfite  (cytosol)
   Genes: WP_088006809.1

2. Sulfite reductase  NADPH2 (SULR_1), EC 1.8.1.2
   4 H+ + 3 NADPH + Sulfite → 3 H2O + Hydrogen sulfide + 3 NADP+  (cytosol)

3. FMN dependent monooxygenase  butanesulfonate (FDMO2_1)
   O2 + Butanesulfonate + Flavin mononucleotide reduced → Butanal + FMN + H+ + H2O + Sulfite  (cytosol)
   Genes: WP_088006809.1

4. FMN dependent monooxygenase  hexanesulfonate (FDMO3_1)
   O2 + Flavin mononucleotide reduced + Hexanesulfonate → FMN + H+ + H2O + Sulfite + Hexanal  (cytosol)
   Genes: WP_088006809.1

5. FMN dependent monooxygenase  taurine (FDMO4_1)
   O2 + Taurine + Flavin mononucleotide reduced → FMN + H+ + H2O + Sulfite + Aminoacetaldehyde  (cytosol)
   Genes: WP_088006809.1